UMP biosynthesis via salvage pathway in Pseudonocardia sediminis

Class: Pyrimidine metabolism. Proteins placed by automatic annotation (unreviewed entries).

Sub-pathway: UMP from uracil
Step 1 of 1: uracil phosphoribosyltransferase (EC 2.4.2.9). Genes: upp (EV383_5194, A0A4Q7V2B6)
  UMP + diphosphate = 5-phospho-alpha-D-ribose 1-diphosphate + uracil [RHEA:13017]
